Aminoacyl-tRNA biosynthesis - Gordonibacter pamelaeae
KEGG pathway gpa00970
Organism: Gordonibacter pamelaeae (Prokaryotes > Bacteria > Actinomycetota > Gordonibacter)
Projected from a reference pathway through KEGG orthologs, so not all of it need apply to this organism.
Class: Genetic Information Processing > Translation

Reactions
- L-Tyrosine => L-Tyrosyl-tRNA(Tyr). ATP + L-Tyrosine + tRNA(Tyr) <=> AMP + Diphosphate + L-Tyrosyl-tRNA(Tyr) (R02918, EC 6.1.1.1). Catalysed by tyrosyl-tRNA synthetase: GPA_00870.
- L-Alanine => L-Alanyl-tRNA. ATP + L-Alanine + tRNA(Ala) <=> AMP + Diphosphate + L-Alanyl-tRNA (R03038, EC 6.1.1.7). Catalysed by alanyl-tRNA synthetase: GPA_17180.
- L-Arginine => L-Arginyl-tRNA(Arg). ATP + L-Arginine + tRNA(Arg) <=> AMP + Diphosphate + L-Arginyl-tRNA(Arg) (R03646, EC 6.1.1.19). Catalysed by arginyl-tRNA synthetase: GPA_02880.
- L-Asparaginyl-tRNA(Asn) => L-Aspartyl-tRNA(Asn). L-Asparaginyl-tRNA(Asn) + L-Glutamate + Orthophosphate + ADP <=> L-Aspartyl-tRNA(Asn) + L-Glutamine + ATP + H2O (R04212, EC 6.3.5.6). Catalysed by aspartyl-tRNA(Asn)/glutamyl-tRNA(Gln) amidotransferase subunit A: GPA_19350; aspartyl-tRNA(Asn)/glutamyl-tRNA(Gln) amidotransferase subunit B: GPA_32020.
- Glutaminyl-tRNA => L-Glutamyl-tRNA(Gln). Glutaminyl-tRNA + L-Glutamate + Orthophosphate + ADP <=> L-Glutamyl-tRNA(Gln) + L-Glutamine + ATP + H2O (R03905, EC 6.3.5.7). Catalysed by aspartyl-tRNA(Asn)/glutamyl-tRNA(Gln) amidotransferase subunit A: GPA_19350; aspartyl-tRNA(Asn)/glutamyl-tRNA(Gln) amidotransferase subunit B: GPA_32020.
- Glycine => Glycyl-tRNA(Gly). ATP + Glycine + tRNA(Gly) <=> AMP + Diphosphate + Glycyl-tRNA(Gly) (R03654, EC 6.1.1.14). Catalysed by glycyl-tRNA synthetase alpha chain: GPA_05870.
- L-Isoleucine => L-Isoleucyl-tRNA(Ile). ATP + L-Isoleucine + tRNA(Ile) <=> AMP + Diphosphate + L-Isoleucyl-tRNA(Ile) (R03656, EC 6.1.1.5). Catalysed by isoleucyl-tRNA synthetase: GPA_04470.
- L-Leucine => L-Leucyl-tRNA. ATP + L-Leucine + tRNA(Leu) <=> AMP + Diphosphate + L-Leucyl-tRNA (R03657, EC 6.1.1.4). Catalysed by leucyl-tRNA synthetase: GPA_10270.
- L-Lysine => L-Lysyl-tRNA. ATP + L-Lysine + tRNA(Lys) <=> AMP + Diphosphate + L-Lysyl-tRNA (R03658, EC 6.1.1.6). Catalysed by lysyl-tRNA synthetase, class II: GPA_07260.
- L-Methionine => L-Methionyl-tRNA. ATP + L-Methionine + tRNA(Met) <=> AMP + Diphosphate + L-Methionyl-tRNA (R03659, EC 6.1.1.10). Catalysed by methionyl-tRNA synthetase: GPA_08710.
- L-Proline => L-Prolyl-tRNA(Pro). ATP + L-Proline + tRNA(Pro) <=> AMP + Diphosphate + L-Prolyl-tRNA(Pro) (R03661, EC 6.1.1.15). Catalysed by prolyl-tRNA synthetase: GPA_07940.
- L-Serine => L-Seryl-tRNA(Ser). ATP + L-Serine + tRNA(Ser) <=> AMP + Diphosphate + L-Seryl-tRNA(Ser) (R03662, EC 6.1.1.11). Catalysed by seryl-tRNA synthetase: GPA_11890.
- L-Threonine => L-Threonyl-tRNA(Thr). ATP + L-Threonine + tRNA(Thr) <=> AMP + Diphosphate + L-Threonyl-tRNA(Thr) (R03663, EC 6.1.1.3). Catalysed by threonyl-tRNA synthetase: GPA_02630.
- L-Tryptophan => L-Tryptophanyl-tRNA(Trp). ATP + L-Tryptophan + tRNA(Trp) <=> AMP + Diphosphate + L-Tryptophanyl-tRNA(Trp) (R03664, EC 6.1.1.2). Catalysed by tryptophanyl-tRNA synthetase: GPA_24270.
- L-Valine => L-Valyl-tRNA(Val). ATP + L-Valine + tRNA(Val) <=> AMP + Diphosphate + L-Valyl-tRNA(Val) (R03665, EC 6.1.1.9). Catalysed by valyl-tRNA synthetase: GPA_02650.
- L-Aspartate => L-Aspartyl-tRNA(Asp). tRNA(Asp) + L-Aspartate + ATP <=> L-Aspartyl-tRNA(Asp) + Diphosphate + AMP (R05577, EC 6.1.1.12). Catalysed by aspartyl-tRNA synthetase: GPA_08420.
- L-Serine => L-Seryl-tRNA(Sec). ATP + L-Serine + tRNA(Sec) <=> AMP + Diphosphate + L-Seryl-tRNA(Sec) (R08218, EC 6.1.1.11). Catalysed by seryl-tRNA synthetase: GPA_11890.

Other genes on the map
- GPA_T_35850: GPA_T_35850 [K14218]
- GPA_T_36050: GPA_T_36050 [K14218]
- GPA_T_36090: GPA_T_36090 [K14218]
- GPA_T_35720: GPA_T_35720 [K14219]
- GPA_T_35800: GPA_T_35800 [K14219]
- GPA_T_35890: GPA_T_35890 [K14219]
- GPA_T_36030: GPA_T_36030 [K14219]
- GPA_T_35900: GPA_T_35900 [K14220]
- GPA_T_35960: GPA_T_35960 [K14221]
- GPA_T_35970: GPA_T_35970 [K14221]
- GPA_T_35740: GPA_T_35740 [K14222]
- GPA_T_35840: GPA_T_35840 [K14223]
- GPA_T_35860: GPA_T_35860 [K14223]
- GPA_T_35870: GPA_T_35870 [K14224]
- GPA_T_35880: GPA_T_35880 [K14224]
- GPA_T_35730: GPA_T_35730 [K14225]
- GPA_T_35750: GPA_T_35750 [K14225]
- GPA_T_35810: GPA_T_35810 [K14225]
- GPA_T_36150: GPA_T_36150 [K14225]
- GPA_T_35700: GPA_T_35700 [K14226]
- GPA_T_36040: GPA_T_36040 [K14227]
- GPA_T_35760: GPA_T_35760 [K14228]
- GPA_T_35770: GPA_T_35770 [K14228]
- GPA_T_35820: GPA_T_35820 [K14228]
- GPA_T_36110: GPA_T_36110 [K14228]
- GPA_T_36160: GPA_T_36160 [K14228]
- GPA_T_35710: GPA_T_35710 [K14229]
- GPA_T_35830: GPA_T_35830 [K14229]
- GPA_T_35930: GPA_T_35930 [K14230]
- GPA_T_35950: GPA_T_35950 [K14230]
- GPA_T_36000: GPA_T_36000 [K14230]
- GPA_T_36080: GPA_T_36080 [K14231]
- GPA_T_36100: GPA_T_36100 [K14232]
- GPA_T_36130: GPA_T_36130 [K14232]
- GPA_T_36140: GPA_T_36140 [K14232]
- GPA_T_35780: GPA_T_35780 [K14233]
- GPA_T_35790: GPA_T_35790 [K14233]
- GPA_T_36060: GPA_T_36060 [K14233]
- GPA_T_36070: GPA_T_36070 [K14233]
- GPA_T_35920: GPA_T_35920 [K14234]
- GPA_T_35990: GPA_T_35990 [K14234]
- GPA_T_36020: GPA_T_36020 [K14234]
- GPA_T_36010: GPA_T_36010 [K14235]
- GPA_T_35980: GPA_T_35980 [K14236]
- GPA_T_35910: GPA_T_35910 [K14237]
- GPA_T_35940: GPA_T_35940 [K14237]
- GPA_T_36120: GPA_T_36120 [K14237]
